One subsystem of EMBL GEMs Nitrosococcus halophilus Nc 4, a genome-scale metabolic model of Nitrosococcus halophilus Nc 4: 5 reactions and 3 genes.
The model file names no subsystems; reactions are grouped by the subsystem or pathway that their identifiers have in BiGG, VMH, KEGG or MetaCyc, so a group may be only a fragment of its pathway.

1. Nicotinate-mononucleotide adenylyltransferase, EC 6.3.5.1
   ATP + Deamino-NAD+ + L-Glutamine + H2O => AMP + L-Glutamate + H+ + NAD+ + Diphosphate  (cytosol)
   Genes: WP_013031844.1

2. Nicotinamide ribonucleotide phosphohydrolase, EC 3.1.3.5
   H2O + NMN => Phosphate + N Ribosylnicotinamide C11H15N2O5  (cytosol)
   Genes: WP_013031667.1 or WP_013033684.1

3. Purine nucleoside phosphorylase, EC 2.4.2.1
   Phosphate + N Ribosylnicotinamide C11H15N2O5 <=> H+ + Nicotinamide + Alpha-D-Ribose 1-phosphate  (cytosol)

4. Nicotinate D-ribonucleotide synthase (ATP), EC 2.7.1.173
   ATP + Nicotinate D-ribonucleoside => ADP + H+ + Nicotinate D-ribonucleotide  (cytosol)
   Genes: WP_013031667.1 or WP_013033684.1

5. 5'-nucleotidase, EC 3.1.3.5
   H2O + Nicotinate D-ribonucleotide => Phosphate + Nicotinate D-ribonucleoside  (cytosol)

Subsystem: NAD Metabolism